Phospholipid metabolism in Cupriavidus alkaliphilus

Class: Lipid metabolism. Proteins placed by automatic annotation (unreviewed entries).

Member: acyl phosphate:glycerol-3-phosphate acyltransferase (EC 2.3.1.275). Genes: plsY (FHX61_003347, A0A7W4VCD9)
  an acyl phosphate + sn-glycerol 3-phosphate = a 1-acyl-sn-glycero-3-phosphate + phosphate [RHEA:34075]
Member: phosphate acyltransferase (EC 2.3.1.274). Genes: plsX (FHX61_000783, A0A7W4V6W4)
  a fatty acyl-[ACP] + phosphate = an acyl phosphate + holo-[ACP] [RHEA:42292]
